Organism: Populus trichocarpa
Source: PlantGSEA

Genes (2):
- Potri.001G283100
- Potri.009G078600

Gene set: KEGG_MALONATE-SEMIALDEHYDE_DEHYDROGENASE_(ACETYLATING)_/_METHYLMALONATE-SEMIALDEHYDE_DEHYDROGENASE
malonate-semialdehyde dehydrogenase (acetylating) / methylmalonate-semialdehyde dehydrogenase
